L-histidine biosynthesis in Streptosporangium album

Class: Amino-acid biosynthesis. Proteins placed by automatic annotation (unreviewed entries).

Sub-pathway: L-histidine from 5-phospho-alpha-D-ribose 1-diphosphate
Step 1 of 9: ATP phosphoribosyltransferase (EC 2.4.2.17). Genes: hisG (FHR32_006577, A0A7W7S3A7)
  1-(5-phospho-beta-D-ribosyl)-ATP + diphosphate = 5-phospho-alpha-D-ribose 1-diphosphate + ATP [RHEA:18473]
Step 2 of 9: phosphoribosyl-ATP diphosphatase (EC 3.6.1.31). Genes: hisE (FHR32_006578, A0A7W7WC32)
  1-(5-phospho-beta-D-ribosyl)-ATP + H2O = 1-(5-phospho-beta-D-ribosyl)-5'-AMP + diphosphate + H(+) [RHEA:22828]
Step 3 of 9: phosphoribosyl-AMP cyclohydrolase (EC 3.5.4.19); phosphoribosyl-ATP diphosphatase (EC 3.6.1.31). Genes: hisI (FHR32_005888, A0A7W7S080)
  1-(5-phospho-beta-D-ribosyl)-5'-AMP + H2O = 1-(5-phospho-beta-D-ribosyl)-5-[(5-phospho-beta-D-ribosylamino)methylideneamino]imidazole-4-carboxamide [RHEA:20049]
  1-(5-phospho-beta-D-ribosyl)-ATP + H2O = 1-(5-phospho-beta-D-ribosyl)-5'-AMP + diphosphate + H(+) [RHEA:22828]
Step 4 of 9: 1-(5-phosphoribosyl)-5-[(5-phosphoribosylamino)methylideneamino]imidazole-4-carboxamide isomerase (EC 5.3.1.16). Genes: hisA (FHR32_005867, A0A7W7WCM2)
  1-(5-phospho-beta-D-ribosyl)-5-[(5-phospho-beta-D-ribosylamino)methylideneamino]imidazole-4-carboxamide = 5-[(5-phospho-1-deoxy-D-ribulos-1-ylimino)methylamino]-1-(5-phospho-beta-D-ribosyl)imidazole-4-carboxamide [RHEA:15469]
Step 5 of 9: imidazole glycerol-phosphate synthase (EC 4.3.2.10). Genes: hisF (FHR32_005869, A0A7W7S0I3)
  5-[(5-phospho-1-deoxy-D-ribulos-1-ylimino)methylamino]-1-(5-phospho-beta-D-ribosyl)imidazole-4-carboxamide + L-glutamine = D-erythro-1-(imidazol-4-yl)glycerol 3-phosphate + 5-amino-1-(5-phospho-beta-D-ribosyl)imidazole-4-carboxamide + L-glutamate + H(+) [RHEA:24793]
Step 5 of 9: imidazole glycerol-phosphate synthase (EC 4.3.2.10); glutaminase (EC 3.5.1.2). Genes: hisH (FHR32_005865, A0A7W7WC55)
  5-[(5-phospho-1-deoxy-D-ribulos-1-ylimino)methylamino]-1-(5-phospho-beta-D-ribosyl)imidazole-4-carboxamide + L-glutamine = D-erythro-1-(imidazol-4-yl)glycerol 3-phosphate + 5-amino-1-(5-phospho-beta-D-ribosyl)imidazole-4-carboxamide + L-glutamate + H(+) [RHEA:24793]
  L-glutamine + H2O = L-glutamate + NH4(+) [RHEA:15889]
Step 6 of 9: imidazoleglycerol-phosphate dehydratase (EC 4.2.1.19). Genes: hisB (FHR32_005863, A0A7W7S208)
  D-erythro-1-(imidazol-4-yl)glycerol 3-phosphate = 3-(imidazol-4-yl)-2-oxopropyl phosphate + H2O [RHEA:11040]
Step 7 of 9: histidinol-phosphate transaminase (EC 2.6.1.9). Genes: hisC (FHR32_005862, A0A7W7S063)
  L-histidinol phosphate + 2-oxoglutarate = 3-(imidazol-4-yl)-2-oxopropyl phosphate + L-glutamate [RHEA:23744]
Step 8 of 9: histidinol-phosphatase (EC 3.1.3.15). Genes: FHR32_001656 (A0A7W7W820)
  L-histidinol phosphate + H2O = L-histidinol + phosphate [RHEA:14465]
Step 9 of 9: histidinol dehydrogenase (EC 1.1.1.23). Genes: hisD (FHR32_005861, A0A7W7S062)
  L-histidinol + 2 NAD(+) + H2O = L-histidine + 2 NADH + 3 H(+) [RHEA:20641]
